MapMan bin: Protein biosynthesis > aminoacyl-tRNA synthetase activities > tryptophan-tRNA ligase
Species: Oryza sativa ssp. japonica
Database: MapMan bin assignment (PLAZA 5.0)
Identifier: 17.2.20
Parent bin: Protein biosynthesis > aminoacyl-tRNA synthetase activities

Genes assigned to this bin (3):
- LOC4326551 (tryptophan--tRNA ligase, chloroplastic/mitochondrial)
- LOC4352435 (tryptophan--tRNA ligase, cytoplasmic)
- Os07g0278400
